A KEGG organism pathway
Organism: Amycolatopsis albispora (Prokaryotes > Bacteria > Actinomycetota > Amycolatopsis)
Genes are placed on KEGG's reference pathway by orthology. The organism may not use every step.

## Reaction sequence 1 (genes listed for only part of it)
(1) L-2-Aminoadipate + L-Valine + L-Cysteine => delta-(L-2-Aminoadipyl)-L-cysteinyl-D-valine. L-2-Aminoadipate + L-Valine + L-Cysteine + 3 ATP + H2O <=> delta-(L-2-Aminoadipyl)-L-cysteinyl-D-valine + 3 AMP + 3 Diphosphate (R04870, EC 6.3.2.26). Catalysed by N-(5-amino-5-carboxypentanoyl)-L-cysteinyl-D-valine synthase: A4R43_03220.
(2) delta-(L-2-Aminoadipyl)-L-cysteinyl-D-valine => Isopenicillin N. delta-(L-2-Aminoadipyl)-L-cysteinyl-D-valine + Oxygen <=> Isopenicillin N + 2 H2O (R04872, EC 1.21.3.1). Catalysed by isopenicillin-N synthase: A4R43_03225.
(3) Isopenicillin N <=> Penicillin N (R04147, EC 5.1.1.17). Catalysed by isopenicillin-N epimerase: A4R43_03210.
(4) Penicillin N => Deacetoxycephalosporin C. Penicillin N + 2-Oxoglutarate + Oxygen <=> Deacetoxycephalosporin C + Succinate + CO2 + H2O (R05301, EC 1.14.20.1). Catalysed by deacetoxycephalosporin-C synthase: A4R43_03205.
(5) Deacetoxycephalosporin C => Deacetylcephalosporin C. Deacetylcephalosporin C + Succinate + CO2 <=> Deacetoxycephalosporin C + 2-Oxoglutarate + Oxygen (R05229, EC 1.14.11.26). Catalysed by deacetoxycephalosporin-C hydroxylase: A4R43_03240.
(6) Deacetylcephalosporin C => O-Carbamoyl-deacetylcephalosporin C. Deacetylcephalosporin C + Carbamoyl phosphate <=> O-Carbamoyl-deacetylcephalosporin C + Orthophosphate (R05230, EC 2.1.3.7). Catalysed by hydroxymethyl cephem carbamoyltransferase: A4R43_03245.
(7) O-Carbamoyl-deacetylcephalosporin C <=> 7a-Hydroxy-O-carbamoyl-deacetylcephalosporin C. Reaction R05302. No gene is listed for this step.
(8) 7a-Hydroxy-O-carbamoyl-deacetylcephalosporin C => Cephamycin C. Cephamycin C + S-Adenosyl-L-homocysteine <=> 7a-Hydroxy-O-carbamoyl-deacetylcephalosporin C + S-Adenosyl-L-methionine (R05303). Catalysed by cephamycin C biosynthesis protein: A4R43_03230.

## Further reactions
* Cephalosporin C => Deacetylcephalosporin C. Cephalosporin C + H2O <=> Deacetylcephalosporin C + Acetate (R03062, EC 3.1.1.41). Catalysed by cephalosporin-C deacetylase: A4R43_34220.
* Penicillin => Penicilloic acid. Penicillin + H2O <=> Penicilloic acid (R06363, EC 3.5.2.6). Catalysed by beta-lactamase class A: A4R43_38035, A4R43_38770.

## Other genes on the map
* A4R43_03805: peptidase C45 [K19200]

Name of this pathway: Penicillin and cephalosporin biosynthesis - Amycolatopsis albispora
KEGG pathway aab00311
Class: Metabolism > Biosynthesis of other secondary metabolites

Penicillins (Penams) and cephalosporins (cephems) are beta-lactam antibiotics containing 6-aminopenicillanate (6-APA) and 7-aminocephalosporanate (7-ACA) nuclei, respectively. 6-APA and 7-ACA are key intermediates for a variety of semisynthetic penicillin and cephalosporin derivatives. Penicillins are produced only by fungi, while cephalosporins (including cephamycins) are produced by fungi and bacteria. Both antibiotics are synthesized from L-2-aminoadipate, L-cysteine and L-valine through a common pathway. It starts with the condensation of these three amino acids by the non-ribosomal peptide synthetase to form the tripeptide delta-(L-2-aminoadipyl)-L-cysteinyl-D-valine (ACV). The linear ACV tripeptide is then converted to bicyclic isopenicillin N by isopenicillin N synthase, in which the beta-lactam ring is formed. Isopenicillin N is the branch point of penicillin and cephalosporin pathways.

## Modules complete in this genome
* Cephamycin C biosynthesis, aminoadipate + cycteine + valine => cephamycin C (M00673)
